# Araha.3182s0006 targets

Organism: Arabidopsis halleri
Source: PlantRegMap
Method: promoter motif matches that lie in conserved elements or pass the FunTFBS conservation filter

Targets with a functional binding site (FunTFBS) (314):
Araha.0028s0007, Araha.0086s0003, Araha.0138s0028, Araha.0183s0004, Araha.0305s0004, Araha.0358s0002, Araha.0391s0006, Araha.0439s0004, Araha.0447s0001, Araha.0501s0004, Araha.0529s0001, Araha.0539s0001, Araha.0550s0010, Araha.0568s0006, Araha.0568s0007, Araha.0602s0018, Araha.0632s0029, Araha.0665s0006, Araha.0665s0007, Araha.0687s0008, Araha.0687s0009, Araha.0792s0007, Araha.0879s0006, Araha.0879s0007, Araha.0887s0003,
Araha.0887s0006, Araha.0897s0008, Araha.0971s0013, Araha.10017s0006, Araha.10017s0007, Araha.10072s0003, Araha.10219s0008, Araha.10230s0012, Araha.10277s0003, Araha.10294s0026, Araha.10294s0030, Araha.10415s0003, Araha.10415s0019, Araha.10518s0004, Araha.10643s0011, Araha.10643s0012, Araha.10656s0005, Araha.10709s0002, Araha.10723s0001, Araha.10968s0002, Araha.10976s0014, Araha.11050s0004, Araha.11287s0003, Araha.11357s0009, Araha.11372s0002,
Araha.1149s0001, Araha.11630s0003, Araha.11660s0001, Araha.11737s0007, Araha.11737s0008, Araha.1196s0002, Araha.12053s0002, Araha.12090s0004, Araha.12133s0006, Araha.12285s0005, Araha.12285s0006, Araha.12445s0006, Araha.12445s0007, Araha.12520s0010, Araha.12544s0005, Araha.12575s0005, Araha.12605s0005, Araha.12632s0007, Araha.12632s0008, Araha.12648s0003, Araha.12648s0004, Araha.1272s0001, Araha.1272s0006, Araha.12795s0010, Araha.13048s0009,
Araha.13412s0002, Araha.13428s0002, Araha.13516s0007, Araha.13516s0008, Araha.13516s0016, Araha.1353s0003, Araha.1353s0004, Araha.13651s0008, Araha.13651s0010, Araha.13660s0001, Araha.13672s0010, Araha.13706s0002, Araha.1373s0009, Araha.13863s0005, Araha.13949s0008, Araha.1407s0030, Araha.14171s0001, Araha.14319s0011, Araha.14349s0002, Araha.14349s0003, Araha.14366s0001, Araha.14366s0005, Araha.14524s0007, Araha.14540s0005, Araha.14574s0004,
Araha.1482s0005, Araha.1503s0011, Araha.1514s0003, Araha.15352s0003, Araha.15352s0006, Araha.15598s0002, Araha.1578s0019, Araha.1578s0027, Araha.1578s0028, Araha.15811s0008, Araha.1584s0003, Araha.1589s0003, Araha.1602s0007, Araha.16118s0003, Araha.16433s0001, Araha.1647s0003, Araha.1647s0004, Araha.16647s0006, Araha.16647s0007, Araha.16709s0001, Araha.16901s0006, Araha.17115s0001, Araha.17452s0005, Araha.17479s0004, Araha.17586s0003,
Araha.17613s0007, Araha.17613s0008, Araha.18038s0003, Araha.18229s0002, Araha.18229s0003, Araha.18331s0002, Araha.1835s0007, Araha.1865s0005, Araha.18696s0002, Araha.18696s0004, Araha.1876s0002, Araha.19031s0001, Araha.1906s0011, Araha.19087s0003, Araha.19157s0011, Araha.19411s0001, Araha.19457s0003, Araha.19845s0009, Araha.20236s0004, Araha.20713s0001, Araha.20713s0002, Araha.20765s0006, Araha.2099s0010, Araha.21010s0013, Araha.2119s0002,
Araha.21880s0001, Araha.2214s0004, Araha.22235s0001, Araha.22349s0003, Araha.2258s0004, Araha.2280s0003, Araha.23215s0003, Araha.23250s0001, Araha.23330s0004, Araha.23330s0005, Araha.23368s0021, Araha.23444s0001, Araha.23785s0001, Araha.23810s0004, Araha.24198s0005, Araha.24257s0002, Araha.2459s0008, Araha.2521s0006, Araha.2525s0002, Araha.25299s0017, Araha.2597s0020, Araha.26185s0005, Araha.26207s0002, Araha.26347s0003, Araha.26563s0004,
Araha.26867s0002, Araha.26927s0003, Araha.26942s0009, Araha.2699s0004, Araha.27014s0006, Araha.2722s0003, Araha.2722s0004, Araha.2759s0005, Araha.2765s0002, Araha.2773s0006, Araha.2773s0017, Araha.27768s0008, Araha.2816s0002, Araha.2867s0002, Araha.2878s0007, Araha.2893s0008, Araha.29413s0007, Araha.29413s0009, Araha.29465s0002, Araha.29475s0001, Araha.29531s0007, Araha.2989s0002, Araha.3034s0044, Araha.30365s0004, Araha.30828s0007,
Araha.3111s0005, Araha.3111s0006, Araha.3199s0019, Araha.3202s0007, Araha.3224s0006, Araha.32690s0005, Araha.3284s0024, Araha.3323s0008, Araha.33356s0002, Araha.33356s0003, Araha.3362s0036, Araha.3365s0024, Araha.3451s0016, Araha.35400s0006, Araha.35400s0007, Araha.3597s0017, Araha.36101s0002, Araha.3706s0001, Araha.37983s0004, Araha.3806s0016, Araha.38658s0002, Araha.39200s0002, Araha.39200s0005, Araha.39200s0007, Araha.39620s0003,
Araha.39649s0001, Araha.4024s0015, Araha.4056s0014, Araha.4056s0025, Araha.4080s0006, Araha.42325s0001, Araha.4235s0013, Araha.4235s0014, Araha.43003s0002, Araha.4433s0003, Araha.4507s0008, Araha.4654s0001, Araha.4673s0006, Araha.4736s0003, Araha.47708s0006, Araha.4857s0001, Araha.49879s0002, Araha.49879s0003, Araha.4996s0014, Araha.5004s0009, Araha.5004s0012, Araha.5131s0007, Araha.5144s0006, Araha.5144s0009, Araha.5204s0010,
Araha.5323s0008, Araha.5366s0007, Araha.5396s0005, Araha.54322s0004, Araha.5498s0026, Araha.5509s0006, Araha.5540s0012, Araha.5787s0002, Araha.5787s0003, Araha.5820s0005, Araha.5839s0002, Araha.5854s0001, Araha.5854s0002, Araha.5904s0001, Araha.5904s0002, Araha.5954s0001, Araha.5970s0002, Araha.6003s0001, Araha.6003s0009, Araha.6022s0018, Araha.6196s0003, Araha.6262s0004, Araha.6310s0001, Araha.6366s0010, Araha.6396s0012,
Araha.65387s0005, Araha.6840s0006, Araha.6840s0007, Araha.7076s0001, Araha.7223s0009, Araha.7283s0007, Araha.7400s0002, Araha.7513s0009, Araha.7575s0007, Araha.7683s0002, Araha.7771s0001, Araha.7802s0020, Araha.7837s0020, Araha.7904s0003, Araha.7904s0004, Araha.7955s0019, Araha.8063s0001, Araha.8092s0012, Araha.8306s0012, Araha.8306s0022, Araha.8409s0006, Araha.8413s0005, Araha.8887s0002, Araha.8907s0004, Araha.8919s0007,
Araha.8967s0007, Araha.8989s0003, Araha.9087s0002, Araha.9087s0017, Araha.9110s0002, Araha.9206s0001, Araha.9424s0002, Araha.9462s0006, Araha.9536s0004, Araha.9554s0002, Araha.9570s0014, Araha.9637s0001, Araha.9836s0005, Araha.9925s0012

Targets with a motif in a conserved element (241):
Araha.0783s0003, Araha.0665s0002, Araha.12224s0003, Araha.11601s0005, Araha.11737s0013, Araha.46068s0001, Araha.11938s0002, Araha.32924s0004, Araha.12913s0001, Araha.18525s0005, Araha.1416s0009, Araha.18459s0009, Araha.3975s0017, Araha.11126s0008, Araha.10643s0019, Araha.19321s0010, Araha.1929s0003, Araha.5647s0002, Araha.1135s0011, Araha.10723s0003, Araha.38174s0001, Araha.4414s0016, Araha.27115s0001, Araha.7068s0002, Araha.15705s0004,
Araha.13428s0009, Araha.3105s0031, Araha.3105s0008, Araha.7885s0002, Araha.29752s0003, Araha.0129s0004, Araha.18319s0010, Araha.6332s0003, Araha.15162s0006, Araha.32519s0001, Araha.0425s0019, Araha.4235s0007, Araha.61158s0002, Araha.12520s0007, Araha.23780s0002, Araha.5052s0005, Araha.3974s0002, Araha.28413s0005, Araha.9878s0006, Araha.4433s0010, Araha.6365s0012, Araha.5892s0002, Araha.0368s0009, Araha.17406s0001, Araha.1006s0003,
Araha.17479s0002, Araha.7767s0018, Araha.8306s0015, Araha.11471s0001, Araha.8148s0009, Araha.7369s0003, Araha.20560s0001, Araha.7395s0001, Araha.1929s0002, Araha.18004s0009, Araha.4414s0014, Araha.2637s0017, Araha.3403s0010, Araha.19790s0001, Araha.0602s0019, Araha.3093s0030, Araha.13755s0002, Araha.14933s0005, Araha.18863s0002, Araha.13143s0003, Araha.4168s0017, Araha.21147s0001, Araha.30680s0007, Araha.5199s0001, Araha.5667s0001,
Araha.37234s0008, Araha.15624s0010, Araha.20560s0006, Araha.1448s0014, Araha.33985s0004, Araha.4300s0012, Araha.2878s0006, Araha.17406s0005, Araha.0049s0004, Araha.7767s0017, Araha.6366s0003, Araha.8171s0001, Araha.2296s0017, Araha.4285s0013, Araha.3449s0007, Araha.17797s0004, Araha.3774s0007, Araha.3837s0013, Araha.43105s0001, Araha.12146s0003, Araha.3286s0003, Araha.38628s0001, Araha.2716s0007, Araha.4747s0004, Araha.10082s0001,
Araha.0665s0003, Araha.7962s0011, Araha.10007s0008, Araha.4706s0033, Araha.20986s0002, Araha.12666s0019, Araha.2490s0023, Araha.4414s0015, Araha.6052s0006, Araha.19066s0004, Araha.7100s0006, Araha.3597s0006, Araha.46031s0002, Araha.3226s0007, Araha.2632s0001, Araha.49666s0001, Araha.15345s0004, Araha.22521s0002, Araha.9281s0003, Araha.1433s0013, Araha.3105s0032, Araha.2249s0008, Araha.10781s0002, Araha.40600s0009, Araha.2210s0005,
Araha.4571s0001, Araha.7109s0016, Araha.7900s0004, Araha.4706s0034, Araha.14705s0004, Araha.14813s0013, Araha.6366s0004, Araha.11325s0002, Araha.1084s0012, Araha.1403s0003, Araha.8855s0003, Araha.7154s0005, Araha.38136s0001, Araha.17789s0001, Araha.5731s0003, Araha.0279s0001, Araha.5052s0040, Araha.3353s0007, Araha.0034s0005, Araha.5618s0003, Araha.0626s0016, Araha.0049s0003, Araha.11825s0006, Araha.9156s0001, Araha.1578s0034,
Araha.2549s0001, Araha.5892s0004, Araha.20560s0007, Araha.8755s0011, Araha.0293s0004, Araha.5942s0006, Araha.0632s0015, Araha.11952s0004, Araha.19845s0018, Araha.6937s0003, Araha.7109s0006, Araha.2991s0005, Araha.20436s0006, Araha.0129s0003, Araha.1918s0010, Araha.1657s0007, Araha.4168s0018, Araha.8674s0003, Araha.3105s0018, Araha.9474s0010, Araha.3205s0004, Araha.0306s0006, Araha.1122s0014, Araha.4747s0007, Araha.3403s0011,
Araha.1610s0003, Araha.4300s0014, Araha.27797s0004, Araha.0395s0008, Araha.48445s0001, Araha.7513s0010, Araha.6170s0003, Araha.3093s0031, Araha.13755s0003, Araha.10643s0018, Araha.4531s0011, Araha.1298s0017, Araha.5106s0002, Araha.1918s0009, Araha.9442s0002, Araha.0009s0005, Araha.3405s0002, Araha.0222s0002, Araha.12146s0002, Araha.9216s0001, Araha.13924s0006, Araha.4221s0001, Araha.11285s0001, Araha.2991s0006, Araha.35929s0002,
Araha.26715s0002, Araha.5988s0003, Araha.0173s0001, Araha.38372s0007, Araha.7517s0017, Araha.6970s0013, Araha.27603s0005, Araha.4507s0015, Araha.35607s0006, Araha.3105s0030, Araha.15705s0005, Araha.14758s0012, Araha.22085s0004, Araha.12520s0003, Araha.4285s0001, Araha.48721s0003, Araha.3205s0003, Araha.15695s0005, Araha.8092s0028, Araha.1682s0007, Araha.16136s0004, Araha.4747s0005, Araha.0091s0016, Araha.6174s0009, Araha.1118s0001,
Araha.18501s0002, Araha.0626s0015, Araha.2210s0024, Araha.6003s0002, Araha.5389s0004, Araha.0395s0009, Araha.20492s0002, Araha.5366s0002, Araha.24212s0003, Araha.7635s0002, Araha.24952s0002, Araha.6131s0002, Araha.19449s0003, Araha.1578s0033, Araha.14387s0015, Araha.6605s0007
